Menaquinone biosynthesis in Stieleria marina

Class: Quinol/quinone metabolism. Proteins placed by automatic annotation (unreviewed entries).

Sub-pathway: menaquinol from 1,4-dihydroxy-2-naphthoate
Step 2 of 2: demethylmenaquinone methyltransferase (EC 2.1.1.163). Genes: ubiE_3 (K239x_21130, A0A517NSQ3)
  a 2-demethylmenaquinol + S-adenosyl-L-methionine = a menaquinol + S-adenosyl-L-homocysteine + H(+) [RHEA:42640]

Not placed at a step:
Member: aminodeoxyfutalosine synthase (EC 2.5.1.120). Genes: mqnE_2 (K239x_18480, A0A517NS14)
  3-[(1-carboxyvinyl)-oxy]benzoate + S-adenosyl-L-methionine + H2O = 6-amino-6-deoxyfutalosine + hydrogencarbonate + L-methionine + H(+) [RHEA:33075]
Member: cyclic dehypoxanthinyl futalosine synthase (EC 1.21.98.1). Genes: mqnE_1 (K239x_12750, A0A517NQC2)
  dehypoxanthine futalosine + S-adenosyl-L-methionine = cyclic dehypoxanthinylfutalosinate + 5'-deoxyadenosine + L-methionine + H(+) [RHEA:33083]
Member: 5,8-dihydroxy-2-naphthoate synthase (EC 4.1.99.29). Genes: mqnD (K239x_43850, A0A517NZ30)
  cyclic dehypoxanthinylfutalosinate = 1,4-dihydroxy-6-naphthoate + dihydroxyacetone [RHEA:33087]
Member: chorismate dehydratase (EC 4.2.1.151). Genes: mqnA (K239x_12760, A0A517NQE0)
  chorismate = 3-[(1-carboxyvinyl)-oxy]benzoate + H2O [RHEA:40051]
